RUNX3 regulates NOTCH signaling

Organism: Gallus gallus
Source: Reactome R-GGA-8941856

Inferred computationally, by protein orthology, from the curated human pathway; names of forms and residue numbers follow that pathway's proteins.

References, PMID: 21637926, 19800882

Parent pathway: Transcriptional regulation by RUNX3

Steps:

Step 1: RUNX3 binds the NOTCH1 coactivator complex
Inputs: RUNX3 + NOTCH1 Coactivator Complex
Outputs: RUNX3:NOTCH1 Coactivator Complex
Compartment: nucleoplasm
Where:
  NOTCH1 Coactivator Complex = complex of MAML, PCAF, EP300, CREBBP, NICD1:RBPJ:SNW1
  MAML = any of MAML1, MAML2, MAML3, MAMLD1
  PCAF = any of KAT2B, KAT2A
  NICD1:RBPJ:SNW1 = complex of NICD1 (NOTCH1), SNW1, RBPJ
  RUNX3:NOTCH1 Coactivator Complex = complex of RUNX3, NOTCH1 Coactivator Complex
References, PMID: 19800882
Follows, from another pathway: NICD1 in complex with RBPJ (CSL) recruits MAML (in NOTCH1 Intracellular Domain Regulates Transcription); RUNX3 translocates to the nucleus (in Regulation of RUNX3 expression and activity)

Members (12): CREBBP, EP300, KAT2A, KAT2B, MAML1, MAML2, MAML3, MAMLD1, NOTCH1, RBPJ, RUNX3, SNW1